Phospholipid biosynthesis in Vogesella XCS3

Genome GCF_020616155.1 (Betaproteobacteria); 6 of 8 orthologous groups present.

- PlsC, 1-acyl-sn-glycerol-3-phosphate acyltransferase (COG0204; EC 2.3.1.51): LCH97_RS05010 (WP_227303743.1, 181 aa), LCH97_RS11020 (WP_227301725.1, 626 aa), LCH97_RS15300 (WP_227302442.1, 257 aa), LCH97_RS17460 (WP_227302749.1, 256 aa)
  a 1-acyl-sn-glycero-3-phosphate + an acyl-CoA = a 1,2-diacyl-sn-glycero-3-phosphate + CoA
- CdsA, CDP-diglyceride synthetase (COG0575; EC 2.7.7.41): LCH97_RS04050 (WP_227303522.1, 267 aa)
  a 1,2-diacyl-sn-glycero-3-phosphate + CTP + H(+) = a CDP-1,2-diacyl-sn-glycerol + diphosphate
- Cls, Phosphatidylserine/phosphatidylglycerophosphate/cardiolipin synthase (COG1502; EC 2.7.8.8): LCH97_RS08775 (WP_227305206.1, 448 aa), LCH97_RS09820 (WP_227301562.1, 483 aa)
  a CDP-1,2-diacyl-sn-glycerol + L-serine = a 1,2-diacyl-sn-glycero-3-phospho-L-serine + CMP + H(+)
- Psd, Phosphatidylserine decarboxylase (COG0688; EC 4.1.1.65): LCH97_RS03780 (WP_227303475.1, 283 aa)
  a 1,2-diacyl-sn-glycero-3-phospho-L-serine + H(+) = a 1,2-diacyl-sn-glycero-3-phosphoethanolamine + CO2
- PgsA, Phosphatidylglycerophosphate synthase (COG0558; EC 2.7.8.5): LCH97_RS06630 (WP_017508599.1, 193 aa)
  a CDP-1,2-diacyl-sn-glycerol + sn-glycerol 3-phosphate = a 1,2-diacyl-sn-glycero-3-phospho-(1'-sn-glycero-3'-phosphate) + CMP + H(+)
- PgpA, Phosphatidylglycerophosphatase A (COG1267; EC 3.1.3.27): LCH97_RS05475 (WP_227303900.1, 165 aa)
  a 1,2-diacyl-sn-glycero-3-phospho-(1'-sn-glycero-3'-phosphate) + H2O = a 1,2-diacyl-sn-glycero-3-phospho-(1'-sn-glycerol) + phosphate
Not found in this genome: PlsB (COG2937), PgpB (COG0671)
